Pathway: Galactose metabolism - Pseudomonas knackmussii
KEGG pathway pkc00052
Organism: Pseudomonas knackmussii (Prokaryotes > Bacteria > other Gammaproteobacteria > Pseudomonas)
Projected from a reference pathway through KEGG orthologs, so not all of it need apply to this organism.
Class: Metabolism > Carbohydrate metabolism

Reactions
  UDP-alpha-D-galactose <=> UDP-glucose. UDP-glucose <=> UDP-alpha-D-galactose (R00291, EC 5.1.3.2). Catalysed by UDP-glucose 4-epimerase: PKB_0677, PKB_5795.
  alpha-D-Glucose <=> alpha-D-Glucose 6-phosphate. ATP + alpha-D-Glucose <=> ADP + alpha-D-Glucose 6-phosphate (R01786, EC 2.7.1.2). Catalysed by glucokinase: glk (PKB_3930).
  D-Glucose 1-phosphate <=> UDP-glucose. UTP + D-Glucose 1-phosphate <=> Diphosphate + UDP-glucose (R00289, EC 2.7.7.9). Catalysed by UTP--glucose-1-phosphate uridylyltransferase: galU (PKB_2597).
  D-Glucose 1-phosphate <=> alpha-D-Glucose 6-phosphate (R00959, EC 5.4.2.2). Catalysed by phosphoglucomutase: celB (PKB_5462); phosphomannomutase / phosphoglucomutase: algC (PKB_5658).
